Organism: Rhynchosporium agropyri. Proteins placed by automatic annotation (unreviewed entries).

Other members. Genes: RAG0_11115 (A0A1E1L2W5)

Pathway: protoheme biosynthesis (porphyrin-containing compound metabolism) in Rhynchosporium agropyri.
